# Fatty acid degradation - Bombyx mandarina (wild silkworm)
KEGG pathway bman00071
Organism: Bombyx mandarina (wild silkworm) (Eukaryotes > Animals > Insects > Lepidoptera)
Projected from a reference pathway through KEGG orthologs, so not all of it need apply to this organism.
Class: Metabolism > Lipid metabolism

beta-Oxidation (module M00087, complete in this genome):
(1) Palmitoyl-CoA => trans-Hexadec-2-enoyl-CoA. Palmitoyl-CoA + FAD <=> trans-Hexadec-2-enoyl-CoA + FADH2 (R01279, EC 1.3.3.6, 1.3.8.7, 1.3.8.9). Catalysed by acyl-CoA oxidase: 114243999, 114244005, 114244011, 114244030, 114244056, 114244408, Acox3 (114251409); acyl-CoA dehydrogenase: Mcad (114246897); very long chain acyl-CoA dehydrogenase: Acadvl (114241040).
(2) trans-Hexadec-2-enoyl-CoA <=> (S)-3-Hydroxyhexadecanoyl-CoA. (S)-3-Hydroxyhexadecanoyl-CoA <=> trans-Hexadec-2-enoyl-CoA + H2O (R04738, EC 4.2.1.17). Catalysed by enoyl-CoA hydratase: Echs1 (114241323); enoyl-CoA hydratase / long-chain 3-hydroxyacyl-CoA dehydrogenase: Mtpalpha (114248364).
(3) (S)-3-Hydroxyhexadecanoyl-CoA <=> 3-Oxopalmitoyl-CoA. (S)-3-Hydroxyhexadecanoyl-CoA + NAD+ <=> 3-Oxopalmitoyl-CoA + NADH + H+ (R04737, EC 1.1.1.211, 1.1.1.35). Catalysed by 3-hydroxyacyl-CoA dehydrogenase: 114250158, 3HCD (114251439); enoyl-CoA hydratase / long-chain 3-hydroxyacyl-CoA dehydrogenase: Mtpalpha.
(4) 3-Oxopalmitoyl-CoA <=> Tetradecanoyl-CoA + Acetyl-CoA. Tetradecanoyl-CoA + Acetyl-CoA <=> CoA + 3-Oxopalmitoyl-CoA (R03991, EC 2.3.1.16). Catalysed by acetyl-CoA acyltransferase 2: 114244590, 114244618, yip2 (114244619); acetyl-CoA acyltransferase: Mtpbeta (114247892).
(5) Tetradecanoyl-CoA => trans-Tetradec-2-enoyl-CoA. Tetradecanoyl-CoA + FAD <=> trans-Tetradec-2-enoyl-CoA + FADH2 (R03990, EC 1.3.3.6, 1.3.8.7, 1.3.8.9). Catalysed by acyl-CoA oxidase: 114243999, 114244005, 114244011, 114244030, 114244056, 114244408, Acox3; acyl-CoA dehydrogenase: Mcad; very long chain acyl-CoA dehydrogenase: Acadvl.
(6) trans-Tetradec-2-enoyl-CoA <=> (S)-3-Hydroxytetradecanoyl-CoA. (S)-3-Hydroxytetradecanoyl-CoA <=> trans-Tetradec-2-enoyl-CoA + H2O (R04740, EC 4.2.1.17). Catalysed by enoyl-CoA hydratase: Echs1; enoyl-CoA hydratase / long-chain 3-hydroxyacyl-CoA dehydrogenase: Mtpalpha.
(7) (S)-3-Hydroxytetradecanoyl-CoA <=> 3-Oxotetradecanoyl-CoA. (S)-3-Hydroxytetradecanoyl-CoA + NAD+ <=> 3-Oxotetradecanoyl-CoA + NADH (R04739, EC 1.1.1.211, 1.1.1.35). Catalysed by 3-hydroxyacyl-CoA dehydrogenase: 114250158, 3HCD; enoyl-CoA hydratase / long-chain 3-hydroxyacyl-CoA dehydrogenase: Mtpalpha.
(8) 3-Oxotetradecanoyl-CoA <=> Lauroyl-CoA + Acetyl-CoA. Lauroyl-CoA + Acetyl-CoA <=> CoA + 3-Oxotetradecanoyl-CoA (R03858, EC 2.3.1.16). Catalysed by acetyl-CoA acyltransferase 2: 114244590, 114244618, yip2; acetyl-CoA acyltransferase: Mtpbeta.
(9) Lauroyl-CoA => 2-trans-Dodecenoyl-CoA. Lauroyl-CoA + FAD <=> 2-trans-Dodecenoyl-CoA + FADH2 (R03857, EC 1.3.3.6, 1.3.8.7). Catalysed by acyl-CoA oxidase: 114243999, 114244005, 114244011, 114244030, 114244056, 114244408, Acox3; acyl-CoA dehydrogenase: Mcad.
(10) 2-trans-Dodecenoyl-CoA <=> (S)-3-Hydroxydodecanoyl-CoA. (S)-3-Hydroxydodecanoyl-CoA <=> 2-trans-Dodecenoyl-CoA + H2O (R04170, EC 4.2.1.17). Catalysed by enoyl-CoA hydratase: Echs1; enoyl-CoA hydratase / long-chain 3-hydroxyacyl-CoA dehydrogenase: Mtpalpha.
(11) (S)-3-Hydroxydodecanoyl-CoA <=> 3-Oxododecanoyl-CoA. (S)-3-Hydroxydodecanoyl-CoA + NAD+ <=> 3-Oxododecanoyl-CoA + NADH + H+ (R04741, EC 1.1.1.211, 1.1.1.35). Catalysed by 3-hydroxyacyl-CoA dehydrogenase: 114250158, 3HCD; enoyl-CoA hydratase / long-chain 3-hydroxyacyl-CoA dehydrogenase: Mtpalpha.
(12) 3-Oxododecanoyl-CoA <=> Decanoyl-CoA + Acetyl-CoA. Decanoyl-CoA + Acetyl-CoA <=> CoA + 3-Oxododecanoyl-CoA (R04742, EC 2.3.1.16). Catalysed by acetyl-CoA acyltransferase 2: 114244590, 114244618, yip2; acetyl-CoA acyltransferase: Mtpbeta.
(13) Decanoyl-CoA => trans-Dec-2-enoyl-CoA. Decanoyl-CoA + FAD <=> trans-Dec-2-enoyl-CoA + FADH2 (R04754, EC 1.3.3.6, 1.3.8.7). Catalysed by acyl-CoA oxidase: 114243999, 114244005, 114244011, 114244030, 114244056, 114244408, Acox3; acyl-CoA dehydrogenase: Mcad.
(14) trans-Dec-2-enoyl-CoA <=> (S)-Hydroxydecanoyl-CoA. (S)-Hydroxydecanoyl-CoA <=> trans-Dec-2-enoyl-CoA + H2O (R04744, EC 4.2.1.17). Catalysed by enoyl-CoA hydratase: Echs1; enoyl-CoA hydratase / long-chain 3-hydroxyacyl-CoA dehydrogenase: Mtpalpha.
(15) (S)-Hydroxydecanoyl-CoA <=> 3-Oxodecanoyl-CoA. (S)-Hydroxydecanoyl-CoA + NAD+ <=> 3-Oxodecanoyl-CoA + NADH + H+ (R04743, EC 1.1.1.211, 1.1.1.35). Catalysed by 3-hydroxyacyl-CoA dehydrogenase: 114250158, 3HCD; enoyl-CoA hydratase / long-chain 3-hydroxyacyl-CoA dehydrogenase: Mtpalpha.
(16) 3-Oxodecanoyl-CoA <=> Octanoyl-CoA + Acetyl-CoA. Octanoyl-CoA + Acetyl-CoA <=> CoA + 3-Oxodecanoyl-CoA (R03778, EC 2.3.1.16). Catalysed by acetyl-CoA acyltransferase 2: 114244590, 114244618, yip2; acetyl-CoA acyltransferase: Mtpbeta.
(17) Octanoyl-CoA => trans-Oct-2-enoyl-CoA. Octanoyl-CoA + FAD <=> trans-Oct-2-enoyl-CoA + FADH2 (R03777, EC 1.3.3.6, 1.3.8.7). Catalysed by acyl-CoA oxidase: 114243999, 114244005, 114244011, 114244030, 114244056, 114244408, Acox3; acyl-CoA dehydrogenase: Mcad.
(18) trans-Oct-2-enoyl-CoA <=> (S)-3-Hydroxyoctanoyl-CoA. (S)-3-Hydroxyoctanoyl-CoA <=> trans-Oct-2-enoyl-CoA + H2O (R04746, EC 4.2.1.17). Catalysed by enoyl-CoA hydratase: Echs1; enoyl-CoA hydratase / long-chain 3-hydroxyacyl-CoA dehydrogenase: Mtpalpha.
(19) (S)-3-Hydroxyoctanoyl-CoA <=> 3-Oxooctanoyl-CoA. (S)-3-Hydroxyoctanoyl-CoA + NAD+ <=> 3-Oxooctanoyl-CoA + NADH + H+ (R04745, EC 1.1.1.211, 1.1.1.35). Catalysed by 3-hydroxyacyl-CoA dehydrogenase: 114250158, 3HCD; enoyl-CoA hydratase / long-chain 3-hydroxyacyl-CoA dehydrogenase: Mtpalpha.
(20) 3-Oxooctanoyl-CoA <=> Hexanoyl-CoA + Acetyl-CoA. Hexanoyl-CoA + Acetyl-CoA <=> CoA + 3-Oxooctanoyl-CoA (R04747, EC 2.3.1.16). Catalysed by acetyl-CoA acyltransferase 2: 114244590, 114244618, yip2; acetyl-CoA acyltransferase: Mtpbeta.
(21) Hexanoyl-CoA => trans-Hex-2-enoyl-CoA. Hexanoyl-CoA + FAD <=> trans-Hex-2-enoyl-CoA + FADH2 (R04751, EC 1.3.3.6, 1.3.8.1, 1.3.8.7). Catalysed by acyl-CoA oxidase: 114243999, 114244005, 114244011, 114244030, 114244056, 114244408, Acox3; butyryl-CoA dehydrogenase: Arc42 (114247767); acyl-CoA dehydrogenase: Mcad.
(22) trans-Hex-2-enoyl-CoA <=> (S)-Hydroxyhexanoyl-CoA. (S)-Hydroxyhexanoyl-CoA <=> trans-Hex-2-enoyl-CoA + H2O (R04749, EC 4.2.1.17). Catalysed by enoyl-CoA hydratase: Echs1; enoyl-CoA hydratase / long-chain 3-hydroxyacyl-CoA dehydrogenase: Mtpalpha.
(23) (S)-Hydroxyhexanoyl-CoA <=> 3-Oxohexanoyl-CoA. (S)-Hydroxyhexanoyl-CoA + NAD+ <=> 3-Oxohexanoyl-CoA + NADH + H+ (R04748, EC 1.1.1.211, 1.1.1.35). Catalysed by 3-hydroxyacyl-CoA dehydrogenase: 114250158, 3HCD; enoyl-CoA hydratase / long-chain 3-hydroxyacyl-CoA dehydrogenase: Mtpalpha.
(24) 3-Oxohexanoyl-CoA <=> Butanoyl-CoA + Acetyl-CoA. Acetyl-CoA + Butanoyl-CoA <=> CoA + 3-Oxohexanoyl-CoA (R01177, EC 2.3.1.16, 2.3.1.9). Catalysed by acetyl-CoA C-acetyltransferase: Acat1 (114247649); acetyl-CoA acyltransferase 2: 114244590, 114244618, yip2; acetyl-CoA acyltransferase: Mtpbeta.
(25) Butanoyl-CoA => Crotonoyl-CoA. Butanoyl-CoA + FAD <=> FADH2 + Crotonoyl-CoA (R01175, EC 1.3.3.6, 1.3.8.1, 1.3.8.7). Catalysed by acyl-CoA oxidase: 114243999, 114244005, 114244011, 114244030, 114244056, 114244408, Acox3; butyryl-CoA dehydrogenase: Arc42; acyl-CoA dehydrogenase: Mcad.
(26) Crotonoyl-CoA <=> (S)-3-Hydroxybutanoyl-CoA. (S)-3-Hydroxybutanoyl-CoA <=> Crotonoyl-CoA + H2O (R03026, EC 4.2.1.17). Catalysed by enoyl-CoA hydratase: Echs1; enoyl-CoA hydratase / long-chain 3-hydroxyacyl-CoA dehydrogenase: Mtpalpha.
(27) (S)-3-Hydroxybutanoyl-CoA <=> Acetoacetyl-CoA. (S)-3-Hydroxybutanoyl-CoA + NAD+ <=> Acetoacetyl-CoA + NADH + H+ (R01975, EC 1.1.1.35). Catalysed by 3-hydroxyacyl-CoA dehydrogenase: 114250158, 3HCD.
(28) Acetoacetyl-CoA <=> Acetyl-CoA. 2 Acetyl-CoA <=> CoA + Acetoacetyl-CoA (R00238, EC 2.3.1.16, 2.3.1.9). Catalysed by acetyl-CoA C-acetyltransferase: Acat1; acetyl-CoA acyltransferase 2: 114244590, 114244618, yip2; acetyl-CoA acyltransferase: Mtpbeta.

Further reactions:
  Hexadecanoic acid <=> Palmitoyl-CoA. ATP + Hexadecanoic acid + CoA <=> AMP + Palmitoyl-CoA + Diphosphate (R01280, EC 6.2.1.3). Catalysed by long-chain-fatty-acid---CoA ligase: Acsl (114247115), 114250692; long-chain-fatty-acid---CoA ligase: 114248151.
  L-Palmitoylcarnitine => Palmitoyl-CoA. Palmitoyl-CoA + L-Carnitine <=> CoA + L-Palmitoylcarnitine (R01923, EC 2.3.1.21). Catalysed by carnitine O-palmitoyltransferase 1, liver isoform: whd (114245113); carnitine O-palmitoyltransferase 2: CPT2 (114245920).
  Glutaryl-CoA => Crotonoyl-CoA. Glutaryl-CoA + FAD <=> FADH2 + Crotonoyl-CoA + CO2 (R02487, EC 1.3.8.6). Catalysed by glutaryl-CoA dehydrogenase: 114252659.
  cis,cis-3,6-Dodecadienoyl-CoA <=> trans,cis-Lauro-2,6-dienoyl-CoA (R04756, EC 5.3.3.8). Catalysed by Delta3-Delta2-enoyl-CoA isomerase: 114242271; Delta3-Delta2-enoyl-CoA isomerase: Dci (114243725).
  Aldehyde <=> Fatty acid. Aldehyde + NAD+ + H2O <=> Fatty acid + NADH + H+ (R00631, EC 1.2.1.3). Catalysed by aldehyde dehydrogenase (NAD+): 114239429, 114239779, Aldh (114251112), 114252045, 114252046; aldehyde dehydrogenase family 7 member A1: Aldh7A1 (114249252).

Modules complete in this genome:
  beta-Oxidation, acyl-CoA synthesis (M00086)
  beta-Oxidation (M00087)
